One subsystem of AGORA2 Lactobacillus oris PB013 T2 3, a genome-scale metabolic model of Lactobacillus oris PB013 T2 3, version 2.01: 3 reactions and 7 genes.
Reactions are grouped by the subsystem they have in other AGORA2 strains.

reaction | equation | compartment | EC | gene rule | PMID
Biotin-amide amidohydrolase | Biotin amide + Water ⇌ Biotin + Ammonium | cytoplasm | - | HMPREF9265_RS07220 or HMPREF9265_RS05750 or HMPREF9265_RS07095 | -
biotin-carboxyl-carrier-protein:carbon-dioxide ligase (ADP-forming) | Holocarboxylase (biotin covalent bound to Lys residue of apoC) + ATP + Bicarbonate → ADP + Carboxybiotin-carboxyl-carrier protein + proton + hydrogenphosphate | cytoplasm | - | (HMPREF9265_RS08650 and HMPREF9265_RS08630 and unknown gene and HMPREF9265_RS08660) or WP_004564545.1 | -
Biotinidase (Biotin) | Biocytin + Water → Biotin + L-lysine | cytoplasm | 3.5.1.12 | HMPREF9265_RS07095 or HMPREF9265_RS05750 or HMPREF9265_RS07220 | -

Subsystem: Biotin metabolism